Organism: Oryza minuta

Inferred computationally, by protein orthology, from the curated rice pathway; names of forms and residue numbers follow that pathway's proteins.

Steps in order:

Step 1: dihydroxyacetone phosphate <=> D-glyceraldehyde 3-phosphate [plastid]
Equation: DHAP => GA3P
Location: plastid stroma
Catalyst: Homologues of triosephosphate isomerase (LOC_OS09G36450.1), triose-phosphate isomerase activity (EC 5.3.1.1)
Where:
  DHAP = glycerone phosphate(2-)
  GA3P = D-glyceraldehyde 3-phosphate(2-)
  Homologues of triosephosphate isomerase (LOC_OS09G36450.1) = any of MiLcomp131679_c0_seq2, MiLcomp2754390_c0_seq1, MiLcomp131679_c0_seq1, MiLcomp129837_c0_seq1, MiLcomp97383_c0_seq1, MiLcomp131318_c0_seq2, MiLcomp135120_c0_seq2, MiLcomp131318_c0_seq1, MiLcomp131023_c0_seq1, MiLcomp131679_c0_seq3, MiLcomp135120_c0_seq4, MiLcomp102921_c0_seq1, MiLcomp135120_c0_seq3, MiLcomp135120_c0_seq1, MiLcomp131318_c0_seq4
Next: step 2

Step 2: D-glyceraldehyde 3-phosphate + NADP+ + orthophosphate <=> 1,3-bisphospho-D-glycerate + NADPH + H+ [plastid]
Equation: GA3P + NADP+ + Pi => 1,3-Bisphospho-D-glycerate + NADPH + H+
Location: plastid stroma
Catalyst: GAPDH complex, glyceraldehyde-3-phosphate dehydrogenase (NADP+) (phosphorylating) activity (EC 1.2.1.13)
Where:
  1,3-Bisphospho-D-glycerate = 3-phosphonato-D-glyceroyl phosphate(4-)
  GAPDH complex = complex of 2 Ghost homologue of GAPA (LOC_OS04G38600.1), 2 Homologues of GAPB (LOC_Os03g03720)
  Homologues of GAPB (LOC_Os03g03720) = any of MiLcomp138892_c1_seq1, MiLcomp139189_c0_seq1

Genes (17): MiLcomp102921_c0_seq1, MiLcomp129837_c0_seq1, MiLcomp131023_c0_seq1, MiLcomp131318_c0_seq1, MiLcomp131318_c0_seq2, MiLcomp131318_c0_seq4, MiLcomp131679_c0_seq1, MiLcomp131679_c0_seq2, MiLcomp131679_c0_seq3, MiLcomp135120_c0_seq1, MiLcomp135120_c0_seq2, MiLcomp135120_c0_seq3, MiLcomp135120_c0_seq4, MiLcomp138892_c1_seq1, MiLcomp139189_c0_seq1, MiLcomp2754390_c0_seq1, MiLcomp97383_c0_seq1

These steps make up the pathway: Plastid glycolysis
Plant Reactome R-OMI-1119424; GO: glycolytic process (GO:0006096)

Parent pathway: Carbohydrate metabolism